Peptidoglycan recycling in Ectopseudomonas guguanensis

Class: Cell wall biogenesis. Proteins placed by automatic annotation (unreviewed entries).

Member: anhydro-N-acetylmuramic acid kinase (EC 2.7.1.170). Genes: anmK (SAMN05216213_1183, A0A1H0XHC7)
  1,6-anhydro-N-acetyl-beta-muramate + ATP + H2O = N-acetyl-D-muramate 6-phosphate + ADP + H(+) [RHEA:24952]
Member: UDP-N-acetylmuramate L-alanyl-gamma-D-glutamyl-meso-2,6-diaminoheptanedioate ligase (EC 6.3.2.45). Genes: mpl (SAMN05216213_112137, A0A1H0XCU3)
  UDP-N-acetyl-alpha-D-muramate + L-alanyl-gamma-D-glutamyl-meso-2,6-diaminopimelate + ATP = UDP-N-acetyl-alpha-D-muramoyl-L-alanyl-gamma-D-glutamyl-meso-2,6-diaminopimelate + ADP + phosphate + H(+) [RHEA:29563]
Other members. Genes: nagZ (SAMN05216213_101244, A0A1H0KBG4)
